Cell division > meiotic recombination > meiotic double strand break initiation > meiotic topoisomerase-VI complex > component a/SPO11
Manihot esculenta, MapMan bin assignment (MapMan store resource 540)

Identifier: 13.3.2.1.1
Parent bin: Cell division > meiotic recombination > meiotic double strand break initiation > meiotic topoisomerase-VI complex

Genes assigned to this bin (2):
- LOC110624678 (meiotic recombination protein SPO11-2)
- LOC110600934 (meiotic recombination protein SPO11-1)
